# Phosphatidylinositol signaling system - Opisthocomus hoazin (hoatzin)
KEGG pathway oha04070
Organism: Opisthocomus hoazin (hoatzin) (Eukaryotes > Animals > Birds > other Neoaves)
Projected from a reference pathway through KEGG orthologs, so not all of it need apply to this organism.
Class: Environmental Information Processing > Signal transduction

[Reactions]
- 1D-myo-Inositol 3-phosphate => myo-Inositol. 1D-myo-Inositol 3-phosphate + H2O <=> myo-Inositol + Orthophosphate (R01187, EC 3.1.3.25). Catalysed by myo-inositol-1(or 4)-monophosphatase: IMPA2 (104333441), IMPA1 (104336263).
- 1-Phosphatidyl-D-myo-inositol => 1,2-Diacyl-sn-glycerol + Inositol 1-phosphate. 1-Phosphatidyl-D-myo-inositol + H2O <=> Inositol 1-phosphate + 1,2-Diacyl-sn-glycerol (R03332, EC 3.1.4.11). Catalysed by phosphatidylinositol phospholipase C, gamma-1: 104335904, PLCG1 (104336875); phosphatidylinositol phospholipase C, delta: PLCD1 (104337102), PLCD3 (104337958), PLCD4 (104339154); phosphatidylinositol phospholipase C, beta: PLCB2 (104326710), PLCB4 (104330719), PLCB1 (104330725); phosphatidylinositol phospholipase C, gamma-2: PLCG2 (104339197); phosphatidylinositol phospholipase C, epsilon: PLCE1 (104330475); phosphatidylinositol phospholipase C, zeta: PLCZ1 (104337112).
- Inositol 1-phosphate => myo-Inositol. Inositol 1-phosphate + H2O <=> myo-Inositol + Orthophosphate (R01185, EC 3.1.3.25). Catalysed by myo-inositol-1(or 4)-monophosphatase: IMPA2, IMPA1.
- 1,2-Diacyl-sn-glycerol => Phosphatidate. ATP + 1,2-Diacyl-sn-glycerol <=> ADP + Phosphatidate (R02240, EC 2.7.1.107). Catalysed by diacylglycerol kinase (ATP): DGKB (104326551), 104327368, DGKD (104327834), DGKI (104327995), DGKZ (104328150), DGKE (104332968), 104336887, DGKH (104336937), DGKQ (104338463).
- Phosphatidate => CDP-diacylglycerol. CTP + Phosphatidate <=> Diphosphate + CDP-diacylglycerol (R01799, EC 2.7.7.41). Catalysed by phosphatidate cytidylyltransferase: CDS2 (104331284), CDS1 (104335302).
- 1-Phosphatidyl-D-myo-inositol => 1-Phosphatidyl-1D-myo-inositol 4-phosphate. ATP + 1-Phosphatidyl-D-myo-inositol <=> ADP + 1-Phosphatidyl-1D-myo-inositol 4-phosphate (R03361, EC 2.7.1.67). Catalysed by phosphatidylinositol 4-kinase A: PI4KA (104334913); phosphatidylinositol 4-kinase type 2: PI4K2B (104329218), PI4K2A (104332281); phosphatidylinositol 4-kinase B: PI4KB (104337859).
- 1-Phosphatidyl-1D-myo-inositol 4-phosphate => 1-Phosphatidyl-D-myo-inositol 4,5-bisphosphate. ATP + 1-Phosphatidyl-1D-myo-inositol 4-phosphate <=> ADP + 1-Phosphatidyl-D-myo-inositol 4,5-bisphosphate (R03469, EC 2.7.1.68). Catalysed by 1-phosphatidylinositol-4-phosphate 5-kinase: PIP5K1B (104333388), 104336028, PIP5K1A (104337856).
- 1-Phosphatidyl-D-myo-inositol 4,5-bisphosphate => D-myo-Inositol 1,4,5-trisphosphate + 1,2-Diacyl-sn-glycerol. 1-Phosphatidyl-D-myo-inositol 4,5-bisphosphate + H2O <=> D-myo-Inositol 1,4,5-trisphosphate + 1,2-Diacyl-sn-glycerol (R03435, EC 3.1.4.11). Catalysed by phosphatidylinositol phospholipase C, gamma-1: 104335904, PLCG1; phosphatidylinositol phospholipase C, delta: PLCD1, PLCD3, PLCD4; phosphatidylinositol phospholipase C, beta: PLCB2, PLCB4, PLCB1; phosphatidylinositol phospholipase C, gamma-2: PLCG2; phosphatidylinositol phospholipase C, epsilon: PLCE1; phosphatidylinositol phospholipase C, zeta: PLCZ1.
- D-myo-Inositol 1,4,5-trisphosphate => 1D-myo-Inositol 1,4-bisphosphate. D-myo-Inositol 1,4,5-trisphosphate + H2O <=> 1D-myo-Inositol 1,4-bisphosphate + Orthophosphate (R03394, EC 3.1.3.56). Catalysed by inositol polyphosphate 5-phosphatase INPP5A: INPP5A (104326835).
- myo-Inositol 4-phosphate => myo-Inositol. myo-Inositol 4-phosphate + H2O <=> myo-Inositol + Orthophosphate (R01186, EC 3.1.3.25). Catalysed by myo-inositol-1(or 4)-monophosphatase: IMPA2, IMPA1.
- D-myo-Inositol 1,4,5-trisphosphate => 1D-myo-Inositol 1,3,4,5-tetrakisphosphate. ATP + D-myo-Inositol 1,4,5-trisphosphate <=> ADP + 1D-myo-Inositol 1,3,4,5-tetrakisphosphate (R03433, EC 2.7.1.127). Catalysed by 1D-myo-inositol-triphosphate 3-kinase: ITPKA (104328171).
- 1D-myo-Inositol 1,3,4,5-tetrakisphosphate => 1D-myo-Inositol 1,3,4-trisphosphate. 1D-myo-Inositol 1,3,4,5-tetrakisphosphate + H2O <=> 1D-myo-Inositol 1,3,4-trisphosphate + Orthophosphate (R03430, EC 3.1.3.56). Catalysed by inositol polyphosphate 5-phosphatase INPP5A: INPP5A.
- 1D-myo-Inositol 1,3,4-trisphosphate => 1D-myo-Inositol 1,3,4,6-tetrakisphosphate. ATP + 1D-myo-Inositol 1,3,4-trisphosphate <=> ADP + 1D-myo-Inositol 1,3,4,6-tetrakisphosphate (R03429, EC 2.7.1.159). Catalysed by inositol-1,3,4-trisphosphate 5/6-kinase / inositol-tetrakisphosphate 1-kinase: ITPK1 (104331548).
- 1D-myo-Inositol 1,3,4,6-tetrakisphosphate => 1D-myo-Inositol 1,3,4,5,6-pentakisphosphate. ATP + 1D-myo-Inositol 1,3,4,6-tetrakisphosphate <=> ADP + 1D-myo-Inositol 1,3,4,5,6-pentakisphosphate (R03478, EC 2.7.1.140). Catalysed by inositol-polyphosphate multikinase: IPMK (104329788).
- 1D-myo-Inositol 1,3,4,5,6-pentakisphosphate => Phytic acid. Phytic acid + ADP <=> 1D-myo-Inositol 1,3,4,5,6-pentakisphosphate + ATP (R05202, EC 2.7.1.158). Catalysed by inositol-pentakisphosphate 2-kinase: IPPK (104332063).
- Phytic acid => 1-Diphosinositol pentakisphosphate. ATP + Phytic acid <=> ADP + 1-Diphosinositol pentakisphosphate (R05799, EC 2.7.4.24). Catalysed by inositol-hexakisphosphate/diphosphoinositol-pentakisphosphate 1-kinase: PPIP5K2 (104331133), PPIP5K1 (104336920).
- 1-Diphosinositol pentakisphosphate => 1D-myo-Inositol 1,5-bis(diphosphate) 2,3,4,6-tetrakisphosphate. ATP + 1-Diphosinositol pentakisphosphate <=> ADP + 1D-myo-Inositol 1,5-bis(diphosphate) 2,3,4,6-tetrakisphosphate (R10548, EC 2.7.4.21). Catalysed by inositol-hexakisphosphate 5-kinase: IP6K1 (104332235), IP6K2 (104333179), IP6K3 (104335610).
- Phytic acid => 5-PP-InsP5. ATP + Phytic acid <=> ADP + 5-PP-InsP5 (R09087, EC 2.7.4.21). Catalysed by inositol-hexakisphosphate 5-kinase: IP6K1, IP6K2, IP6K3.
- 5-PP-InsP5 => 1D-myo-Inositol 1,5-bis(diphosphate) 2,3,4,6-tetrakisphosphate. ATP + 5-PP-InsP5 <=> ADP + 1D-myo-Inositol 1,5-bis(diphosphate) 2,3,4,6-tetrakisphosphate (R08964, EC 2.7.4.24). Catalysed by inositol-hexakisphosphate/diphosphoinositol-pentakisphosphate 1-kinase: PPIP5K2, PPIP5K1.
- 1D-myo-Inositol 1,3,4-trisphosphate => D-myo-Inositol 1,3-bisphosphate. 1D-myo-Inositol 1,3,4-trisphosphate + H2O <=> D-myo-Inositol 1,3-bisphosphate + Orthophosphate (R10950, EC 3.1.3.66). Catalysed by inositol polyphosphate-4-phosphatase: INPP4B (104336696), INPP4A (104337890).
- D-myo-Inositol 1,3-bisphosphate => Inositol 1-phosphate. D-myo-Inositol 1,3-bisphosphate + H2O <=> Inositol 1-phosphate + Orthophosphate (R03330, EC 3.1.3.64). Catalysed by myotubularin: MTM1 (104329541).
- 1D-myo-Inositol 1,3,4,5-tetrakisphosphate => 1D-myo-Inositol 1,3,4,5,6-pentakisphosphate. ATP + 1D-myo-Inositol 1,3,4,5-tetrakisphosphate <=> ADP + 1D-myo-Inositol 1,3,4,5,6-pentakisphosphate (R10953, EC 2.7.1.151). Catalysed by inositol-polyphosphate multikinase: IPMK.
- D-myo-Inositol 1,4,5-trisphosphate => 1D-myo-Inositol 1,4,5,6-tetrakisphosphate. ATP + D-myo-Inositol 1,4,5-trisphosphate <=> ADP + 1D-myo-Inositol 1,4,5,6-tetrakisphosphate (R05800, EC 2.7.1.151). Catalysed by inositol-polyphosphate multikinase: IPMK.
- 1D-myo-Inositol 1,4,5,6-tetrakisphosphate => 1D-myo-Inositol 1,3,4,5,6-pentakisphosphate. ATP + 1D-myo-Inositol 1,4,5,6-tetrakisphosphate <=> ADP + 1D-myo-Inositol 1,3,4,5,6-pentakisphosphate (R05801, EC 2.7.1.151). Catalysed by inositol-polyphosphate multikinase: IPMK.
- 1-Phosphatidyl-D-myo-inositol 4,5-bisphosphate => 1-Phosphatidyl-1D-myo-inositol 4-phosphate. 1-Phosphatidyl-D-myo-inositol 4,5-bisphosphate + H2O <=> 1-Phosphatidyl-1D-myo-inositol 4-phosphate + Orthophosphate (R04404, EC 3.1.3.36). Catalysed by inositol polyphosphate 5-phosphatase INPP5B/F: INPP5B (104334661), OCRL (104335055); inositol polyphosphate 5-phosphatase INPP5E: INPP5E (104336597); synaptojanin: SYNJ1 (104328363), SYNJ2 (104330815).
- 1-Phosphatidyl-1D-myo-inositol 4-phosphate => 1-Phosphatidyl-1D-myo-inositol 3,4-bisphosphate. ATP + 1-Phosphatidyl-1D-myo-inositol 4-phosphate <=> ADP + 1-Phosphatidyl-1D-myo-inositol 3,4-bisphosphate (R05795, EC 2.7.1.154). Catalysed by phosphatidylinositol-4-phosphate 3-kinase: PIK3C2A (104330100), PIK3C2B (104333025), PIK3C2G (104337113); phosphoinositide-3-kinase regulatory subunit alpha/beta/delta: PIK3R1 (104330905), PIK3R2 (104339461), PIK3R3 (104339506).
- 1-Phosphatidyl-1D-myo-inositol 3,4-bisphosphate => 1-Phosphatidyl-1D-myo-inositol 3-phosphate. D-myo-Inositol 3,4-bisphosphate + H2O <=> 1D-myo-Inositol 3-phosphate + Orthophosphate (R04372, EC 3.1.3.66). Catalysed by inositol polyphosphate-4-phosphatase: INPP4B, INPP4A.
- 1-Phosphatidyl-1D-myo-inositol 3-phosphate => 1-Phosphatidyl-D-myo-inositol. 1-Phosphatidyl-1D-myo-inositol 3-phosphate + H2O <=> 1-Phosphatidyl-D-myo-inositol + Orthophosphate (R03363, EC 3.1.3.64, 3.1.3.67). Catalysed by myotubularin: MTM1; phosphatidylinositol-3,4,5-trisphosphate 3-phosphatase and dual-specificity protein phosphatase PTEN: PTEN (104330376).
- 1-Phosphatidyl-D-myo-inositol => 1-Phosphatidyl-1D-myo-inositol 3-phosphate. ATP + 1-Phosphatidyl-D-myo-inositol <=> ADP + 1-Phosphatidyl-1D-myo-inositol 3-phosphate (R03362, EC 2.7.1.137, 2.7.1.154). Catalysed by phosphatidylinositol 3-kinase: PIK3C3 (104335628); phosphatidylinositol-4-phosphate 3-kinase: PIK3C2A, PIK3C2B, PIK3C2G; phosphoinositide-3-kinase regulatory subunit alpha/beta/delta: PIK3R1, PIK3R2, PIK3R3.
- 1-Phosphatidyl-1D-myo-inositol 3-phosphate => 1-Phosphatidyl-1D-myo-inositol 3,5-bisphosphate. ATP + 1-Phosphatidyl-1D-myo-inositol 3-phosphate <=> ADP + 1-Phosphatidyl-1D-myo-inositol 3,5-bisphosphate (R05802, EC 2.7.1.150). Catalysed by 1-phosphatidylinositol-3-phosphate 5-kinase: PIKFYVE (104339672).
- 1-Phosphatidyl-1D-myo-inositol 3,5-bisphosphate => 1-Phosphatidyl-1D-myo-inositol 5-phosphate. 1-Phosphatidyl-1D-myo-inositol 3,5-bisphosphate + H2O <=> 1-Phosphatidyl-1D-myo-inositol 5-phosphate + Orthophosphate (R10928, EC 3.1.3.95). Catalysed by myotubularin: MTM1; myotubularin-related protein 1/2: MTMR2 (104327654), MTMR1 (104329542); myotubularin-related protein 3/4: MTMR4 (104334758), MTMR3 (104339653); myotubularin-related protein 6/7/8: MTMR7 (104334937), MTMR6 (104337325), MTMR8 (104338504); myotubularin-related protein 14: MTMR14 (104329996).
- 1-Phosphatidyl-1D-myo-inositol 5-phosphate => 1-Phosphatidyl-D-myo-inositol 4,5-bisphosphate. ATP + 1-Phosphatidyl-1D-myo-inositol 5-phosphate <=> ADP + 1-Phosphatidyl-D-myo-inositol 4,5-bisphosphate (R05803, EC 2.7.1.149). Catalysed by 1-phosphatidylinositol-5-phosphate 4-kinase: PIP4K2B (104327617), PIP4K2A (104332492).
- 1-Phosphatidyl-D-myo-inositol 4,5-bisphosphate => Phosphatidylinositol-3,4,5-trisphosphate. ATP + 1-Phosphatidyl-D-myo-inositol 4,5-bisphosphate <=> ADP + Phosphatidylinositol-3,4,5-trisphosphate (R04545, EC 2.7.1.153). Catalysed by phosphatidylinositol-4,5-bisphosphate 3-kinase catalytic subunit alpha/beta/delta: PIK3CD (104332891), PIK3CA (104334418), PIK3CB (104335409); phosphoinositide-3-kinase regulatory subunit alpha/beta/delta: PIK3R1, PIK3R2, PIK3R3.
- Phosphatidylinositol-3,4,5-trisphosphate => 1-Phosphatidyl-D-myo-inositol 4,5-bisphosphate. Phosphatidylinositol-3,4,5-trisphosphate + H2O <=> 1-Phosphatidyl-D-myo-inositol 4,5-bisphosphate + Orthophosphate (R04513, EC 3.1.3.67). Catalysed by phosphatidylinositol-3,4,5-trisphosphate 3-phosphatase and dual-specificity protein phosphatase PTEN: PTEN.
- 1-Phosphatidyl-D-myo-inositol 4,5-bisphosphate => 1-Phosphatidyl-1D-myo-inositol 5-phosphate. 1-Phosphatidyl-D-myo-inositol 4,5-bisphosphate + H2O <=> 1-Phosphatidyl-1D-myo-inositol 5-phosphate + Orthophosphate (R08981, EC 3.1.3.78). Catalysed by phosphatidylinositol-4,5-bisphosphate 4-phosphatase: PIP4P2 (104337584).
- Phosphatidylinositol-3,4,5-trisphosphate => 1-Phosphatidyl-1D-myo-inositol 3,4-bisphosphate. Phosphatidylinositol-3,4,5-trisphosphate + H2O <=> 1-Phosphatidyl-1D-myo-inositol 3,4-bisphosphate + Orthophosphate (R09827, EC 3.1.3.36, 3.1.3.86). Catalysed by inositol polyphosphate 5-phosphatase INPP5B/F: INPP5B, OCRL; phosphatidylinositol-3,4,5-trisphosphate 5-phosphatase 1: INPP5D (104327847); inositol polyphosphate 5-phosphatase INPP5E: INPP5E; synaptojanin: SYNJ1, SYNJ2.
- 1-Phosphatidyl-1D-myo-inositol 3,4-bisphosphate => 1-Phosphatidyl-1D-myo-inositol 4-phosphate. 1-Phosphatidyl-1D-myo-inositol 3,4-bisphosphate + H2O <=> 1-Phosphatidyl-1D-myo-inositol 4-phosphate + Orthophosphate (R06875, EC 3.1.3.64). Catalysed by myotubularin: MTM1.
- 1-Phosphatidyl-1D-myo-inositol 4-phosphate => 1,2-Diacyl-sn-glycerol + 1D-myo-Inositol 1,4-bisphosphate. 1-Phosphatidyl-1D-myo-inositol 4-phosphate + H2O <=> 1D-myo-Inositol 1,4-bisphosphate + 1,2-Diacyl-sn-glycerol (R10952, EC 3.1.4.11). Catalysed by phosphatidylinositol phospholipase C, gamma-1: 104335904, PLCG1; phosphatidylinositol phospholipase C, delta: PLCD1, PLCD3, PLCD4; phosphatidylinositol phospholipase C, beta: PLCB2, PLCB4, PLCB1; phosphatidylinositol phospholipase C, gamma-2: PLCG2; phosphatidylinositol phospholipase C, epsilon: PLCE1; phosphatidylinositol phospholipase C, zeta: PLCZ1.
- 1-Phosphatidyl-1D-myo-inositol 4-phosphate => 1-Phosphatidyl-D-myo-inositol. 1-Phosphatidyl-1D-myo-inositol 4-phosphate + H2O <=> 1-Phosphatidyl-D-myo-inositol + Orthophosphate (R11680, EC 3.1.3.-). Catalysed by phosphatidylinositol 4-phosphatase: SACM1L (104335764); phosphatidylinositol 4-phosphatase: INPP5F (104332341).
- 1-Phosphatidyl-D-myo-inositol => 1-Phosphatidyl-1D-myo-inositol 5-phosphate. ATP + 1-Phosphatidyl-D-myo-inositol <=> ADP + 1-Phosphatidyl-1D-myo-inositol 5-phosphate (R10951, EC 2.7.1.150). Catalysed by 1-phosphatidylinositol-3-phosphate 5-kinase: PIKFYVE.

[Other genes on the map]
- BPNT2 (104332328): inositol monophosphatase 3 [K15759; EC 3.1.3.7]
- ITPR1 (104338381): inositol 1,4,5-trisphosphate receptor type 1 [K04958]
- ITPR2 (104335261): inositol 1,4,5-trisphosphate receptor type 2 [K04959]
- ITPR3 (104335704): inositol 1,4,5-trisphosphate receptor type 3 [K04960]
- PRKCA (104332942): protein kinase [K02677; EC 2.7.11.13]
